Pyridoxine 5'-phosphate biosynthesis in Mycobacterium heckeshornense

Class: Cofactor biosynthesis. Proteins placed by automatic annotation (unreviewed entries).

Sub-pathway: pyridoxine 5'-phosphate from D-erythrose 4-phosphate
Step 3 of 5: phosphoserine transaminase (EC 2.6.1.52). Genes: serC (MHEC_09740, A0A7R7GSJ1)
  O-phospho-L-serine + 2-oxoglutarate = 3-phosphooxypyruvate + L-glutamate [RHEA:14329]
  4-(phosphooxy)-L-threonine + 2-oxoglutarate = (R)-3-hydroxy-2-oxo-4-phosphooxybutanoate + L-glutamate [RHEA:16573]
